L-threonine biosynthesis in Orrella marina

Class: Amino-acid biosynthesis. Proteins placed by automatic annotation (unreviewed entries).

Sub-pathway: L-threonine from L-aspartate
Step 1 of 5: aspartate kinase (EC 2.7.2.4). Genes: DBV39_07645 (A0A2R4XIF3)
  L-aspartate + ATP = 4-phospho-L-aspartate + ADP [RHEA:23776]
Step 2 of 5: aspartate-semialdehyde dehydrogenase (EC 1.2.1.11). Genes: asd (DBV39_04520, A0A2R4XH33)
  L-aspartate 4-semialdehyde + phosphate + NADP(+) = 4-phospho-L-aspartate + NADPH + H(+) [RHEA:24284]

Not placed at a step:
Other members. Genes: DBV39_01520 (A0A2R4XFT9)
